Coenzyme A biosynthesis in Micromonospora wenchangensis

Class: Cofactor biosynthesis. Proteins placed by automatic annotation (unreviewed entries).

Sub-pathway: CoA from (R)-pantothenate
Step 1 of 5: pantothenate kinase (EC 2.7.1.33). Genes: coaX (B5D80_31615, A0A246R9H5)
  (R)-pantothenate + ATP = (R)-4'-phosphopantothenate + ADP + H(+) [RHEA:16373]
Step 3 of 5: phosphopantothenoylcysteine decarboxylase (EC 4.1.1.36); phosphopantothenate--cysteine ligase (CTP) (EC 6.3.2.5). Genes: coaBC (B5D80_18920, A0A246RJL8)
  N-[(R)-4-phosphopantothenoyl]-L-cysteine + H(+) = (R)-4'-phosphopantetheine + CO2 [RHEA:16793]
  (R)-4'-phosphopantothenate + L-cysteine + CTP = N-[(R)-4-phosphopantothenoyl]-L-cysteine + CMP + diphosphate + H(+) [RHEA:19397]
Step 4 of 5: pantetheine-phosphate adenylyltransferase (EC 2.7.7.3). Genes: coaD (B5D80_23175, A0A246RGY3), coaD (B5D80_16315, A0A246RM18)
  (R)-4'-phosphopantetheine + ATP + H(+) = 3'-dephospho-CoA + diphosphate [RHEA:19801]
Step 5 of 5: dephospho-CoA kinase (EC 2.7.1.24). Genes: coaE (B5D80_18260, A0A246RJV6)
  3'-dephospho-CoA + ATP = ADP + CoA + H(+) [RHEA:18245]
